EMBL GEMs Nocardia higoensis NBRC 100133: Transport, Inner Membrane
Organism: Nocardia higoensis NBRC 100133
118 reactions and 65 genes.
The model file names no subsystems; reactions are grouped by the subsystem or pathway that their identifiers have in BiGG, VMH, KEGG or MetaCyc, so a group may be only a fragment of its pathway.

1. 1,2 diacylglycerol transport via flipping (periplasm to cytoplasm, n-C16:0)
   1,2-Diacyl-sn-glycerol (dihexadecanoyl, n-C16:0) [periplasm] => 1,2-Diacyl-sn-glycerol (dihexadecanoyl, n-C16:0) [cytosol]

2. 2-Acyl-sn-glycero-3-phosphatidate (n-C14:1) transporter via facilitated diffusion (periplasm)
   2-tetradec-7-enoyl-sn-glycerol 3-phosphate [periplasm] => 2-tetradec-7-enoyl-sn-glycerol 3-phosphate [cytosol]

3. 2-Acyl-sn-glycero-3-phosphatidate (n-C16:1) transporter via facilitated diffusion (periplasm)
   2-hexadec-9-enoyl-sn-glycerol 3-phosphate [periplasm] => 2-hexadec-9-enoyl-sn-glycerol 3-phosphate [cytosol]

4. 2-Acyl-sn-glycero-3-phosphoethanolamine (n-C12:0) transporter via facilitated diffusion (periplasm)
   2-Acyl-sn-glycero-3-phosphoethanolamine (n-C12:0) [periplasm] => 2-Acyl-sn-glycero-3-phosphoethanolamine (n-C12:0) [cytosol]

5. 2-Acyl-sn-glycero-3-phosphoethanolamine (n-C14:0) transporter via facilitated diffusion (periplasm)
   2-Acyl-sn-glycero-3-phosphoethanolamine (n-C14:0) [periplasm] => 2-Acyl-sn-glycero-3-phosphoethanolamine (n-C14:0) [cytosol]

6. 2-Acyl-sn-glycero-3-phosphoethanolamine (n-C14:1) transporter via facilitated diffusion (periplasm)
   2-Acyl-sn-glycero-3-phosphoethanolamine (n-C14:1) [periplasm] => 2-Acyl-sn-glycero-3-phosphoethanolamine (n-C14:1) [cytosol]

7. 2-Acyl-sn-glycero-3-phosphoethanolamine (n-C16:0) transporter via facilitated diffusion (periplasm)
   2-Acyl-sn-glycero-3-phosphoethanolamine (n-C16:0) [periplasm] => 2-Acyl-sn-glycero-3-phosphoethanolamine (n-C16:0) [cytosol]

8. 2-Acyl-sn-glycero-3-phosphoethanolamine (n-C16:1) transporter via facilitated diffusion (periplasm)
   2-Acyl-sn-glycero-3-phosphoethanolamine (n-C16:1) [periplasm] => 2-Acyl-sn-glycero-3-phosphoethanolamine (n-C16:1) [cytosol]

9. 2-Acyl-sn-glycero-3-phosphoethanolamine (n-C18:0) transporter via facilitated diffusion (periplasm)
   2-Acyl-sn-glycero-3-phosphoethanolamine (n-C18:0) [periplasm] => 2-Acyl-sn-glycero-3-phosphoethanolamine (n-C18:0) [cytosol]

10. 2-Acyl-sn-glycero-3-phosphoethanolamine (n-C18:1) transporter via facilitated diffusion (periplasm)
   2-Acyl-sn-glycero-3-phosphoethanolamine (n-C18:1) [periplasm] => 2-Acyl-sn-glycero-3-phosphoethanolamine (n-C18:1) [cytosol]

11. 2-Acyl-sn-glycero-3-phosphoglycerol (n-C12:0) transporter via facilitated diffusion (periplasm)
   2-Acyl-sn-glycero-3-phosphoglycerol (n-C12:0) [periplasm] => 2-Acyl-sn-glycero-3-phosphoglycerol (n-C12:0) [cytosol]

12. 2-Acyl-sn-glycero-3-phosphoglycerol (n-C14:0) transporter via facilitated diffusion (periplasm)
   2-Acyl-sn-glycero-3-phosphoglycerol (n-C14:0) [periplasm] => 2-Acyl-sn-glycero-3-phosphoglycerol (n-C14:0) [cytosol]

13. 2-Acyl-sn-glycero-3-phosphoglycerol (n-C14:1) transporter via facilitated diffusion (periplasm)
   2-Acyl-sn-glycero-3-phosphoglycerol (n-C14:1) [periplasm] => 2-Acyl-sn-glycero-3-phosphoglycerol (n-C14:1) [cytosol]

14. 2-Acyl-sn-glycero-3-phosphoglycerol (n-C16:0) transporter via facilitated diffusion (periplasm)
   2-Acyl-sn-glycero-3-phosphoglycerol (n-C16:0) [periplasm] => 2-Acyl-sn-glycero-3-phosphoglycerol (n-C16:0) [cytosol]

15. 2-Acyl-sn-glycero-3-phosphoglycerol (n-C16:1) transporter via facilitated diffusion (periplasm)
   2-Acyl-sn-glycero-3-phosphoglycerol (n-C16:1) [periplasm] => 2-Acyl-sn-glycero-3-phosphoglycerol (n-C16:1) [cytosol]

16. 2-Acyl-sn-glycero-3-phosphoglycerol (n-C18:0) transporter via facilitated diffusion (periplasm)
   2-Acyl-sn-glycero-3-phosphoglycerol (n-C18:0) [periplasm] => 2-Acyl-sn-glycero-3-phosphoglycerol (n-C18:0) [cytosol]

17. 2-Acyl-sn-glycero-3-phosphoglycerol (n-C18:1) transporter via facilitated diffusion (periplasm)
   2-Acyl-sn-glycero-3-phosphoglycerol (n-C18:1) [periplasm] => 2-Acyl-sn-glycero-3-phosphoglycerol (n-C18:1) [cytosol]

18. 4-hydroxybenzoaldehyde transport in via proton symport  (periplasm)
   H+ [periplasm] + 4-Hydroxybenzaldehyde [periplasm] => H+ [cytosol] + 4-Hydroxybenzaldehyde [cytosol]

19. 4 hydroxyphenylacetate transport in via proton symport periplasm
   H+ [periplasm] + 4-Hydroxyphenylacetate [periplasm] => H+ [cytosol] + 4-Hydroxyphenylacetate [cytosol]
   Genes: WP_040796212.1 or WP_040801232.1

20. 4-hydroxy-L-threonine transport
   H+ [periplasm] + 4-Hydroxy-L-threonine [periplasm] <=> 4-Hydroxy-L-threonine [cytosol] + H+ [cytosol]

21. 5-Dehydro-D-gluconate transport via proton symport, reversible (periplasm)
   5-Dehydro-D-gluconate [periplasm] + H+ [periplasm] <=> 5-Dehydro-D-gluconate [cytosol] + H+ [cytosol]

22. Acetate reversible transport via proton symport (periplasm)
   Acetate [periplasm] + H+ [periplasm] <=> Acetate [cytosol] + H+ [cytosol]
   Genes: WP_040795452.1

23. Na+/Acetate symport (periplasm)
   Acetate [periplasm] + Sodium [periplasm] <=> Acetate [cytosol] + Sodium [cytosol]
   Genes: WP_040795452.1

24. Allantoin transport in via proton symport (periplasm)
   Allantoin [periplasm] + H+ [periplasm] <=> Allantoin [cytosol] + H+ [cytosol]
   Genes: WP_040795597.1

25. L-arabinose transport via proton antiport (periplasm)
   L-Arabinose [cytosol] + H+ [periplasm] => H+ [cytosol] + L-Arabinose [periplasm]
   Genes: WP_040794689.1 or WP_051027311.1

26. Arsenite transporter via sodium antiport (periplasm)
   Arsenite [cytosol] + Sodium [periplasm] => Sodium [cytosol] + Arsenite [periplasm]
   Genes: WP_040796430.1

27. Butanesulfonate transport via ABC system (periplasm)
   ATP [cytosol] + H2O [cytosol] + Butanesulfonate [periplasm] => ADP [cytosol] + Butanesulfonate [cytosol] + H+ [cytosol] + Phosphate [cytosol]
   Genes: (WP_040795952.1 and WP_040795998.1 and WP_040796152.1) or (WP_040796152.1 and WP_040797576.1 and WP_040797577.1) or (WP_040796152.1 and WP_040797577.1 and WP_083883942.1) or (WP_040797576.1 and WP_040797577.1 and WP_083883941.1) or (WP_040797577.1 and WP_051027232.1 and WP_083883942.1) or (WP_040797577.1 and WP_083883941.1 and WP_083883942.1) or (WP_040801906.1 and WP_051026922.1 and WP_085999115.1)

28. Butyrate transport via proton symport, reversible (periplasm)
   Butyrate (n-C4:0) [periplasm] + H+ [periplasm] <=> Butyrate (n-C4:0) [cytosol] + H+ [cytosol]
   Genes: WP_040795452.1

29. Butyrate transport via sodium symport (periplasm)
   Butyrate (n-C4:0) [periplasm] + Sodium [periplasm] => Butyrate (n-C4:0) [cytosol] + Sodium [cytosol]
   Genes: WP_040795452.1

30. Cellobiose transport via PEPPyr PTS
   Phosphoenolpyruvate [cytosol] + Cellobiose [extracellular space] => Pyruvate [cytosol] + 6pgg c [cytosol]

31. Pyruvate reversible transport via proton symport (periplasm)
   H+ [periplasm] + Pyruvate [periplasm] <=> H+ [cytosol] + Pyruvate [cytosol]
   Genes: WP_040795452.1

32. L-Cysteinylglycine (Cys-Gly) transport via ABC system (periplasm)
   ATP [cytosol] + H2O [cytosol] + Cys-Gly [periplasm] => ADP [cytosol] + Cys-Gly [cytosol] + H+ [cytosol] + Phosphate [cytosol]
   Genes: (WP_040795796.1 and WP_040795798.1 and WP_083883698.1 and WP_085998986.1 and WP_085998987.1) or (WP_040795796.1 and WP_040795798.1 and WP_083884402.1 and WP_085998986.1 and WP_085998987.1)

33. Choline transport via ABC system (periplasm)
   ATP [cytosol] + H2O [cytosol] + Choline [periplasm] => ADP [cytosol] + Choline [cytosol] + H+ [cytosol] + Phosphate [cytosol]
   Genes: WP_040802039.1 and WP_083884089.1 and WP_085999017.1

34. L-carnitine transport via ABC system (periplasm)
   ATP [cytosol] + H2O [cytosol] + L-Carnitine [periplasm] => ADP [cytosol] + L-Carnitine [cytosol] + H+ [cytosol] + Phosphate [cytosol]
   Genes: WP_040802039.1 and WP_083884089.1 and WP_085999017.1

35. L-carnitine outward transport (H+ antiport)
   L-Carnitine [periplasm] + H+ [periplasm] <=> L-Carnitine [cytosol] + H+ [cytosol]
   Genes: WP_051027236.1

36. D-carnitine transport via ABC system (periplasm)
   ATP [cytosol] + H2O [cytosol] + D-Carnitine [periplasm] => ADP [cytosol] + D-Carnitine [cytosol] + H+ [cytosol] + Phosphate [cytosol]

37. D-carnitine outward transport (H+ antiport)
   D-Carnitine [periplasm] + H+ [periplasm] <=> D-Carnitine [cytosol] + H+ [cytosol]
   Genes: WP_051027236.1

38. Crotonobetaine transport via ABC system (periplasm)
   ATP [cytosol] + H2O [cytosol] + Crotonobetaine [periplasm] => ADP [cytosol] + Crotonobetaine [cytosol] + H+ [cytosol] + Phosphate [cytosol]

39. Cronobetaine outward transport (H+ antiport)
   Crotonobetaine [periplasm] + H+ [periplasm] <=> Crotonobetaine [cytosol] + H+ [cytosol]
   Genes: WP_051027236.1

40. L-cysteine export via facilitated transport
   L-Cysteine [cytosol] => L-Cysteine [periplasm]
   Genes: WP_051026463.1

41. D-lactate transport via proton symport (periplasm)
   H+ [periplasm] + D-Lactate [periplasm] <=> H+ [cytosol] + D-Lactate [cytosol]
   Genes: WP_040797330.1

42. Ethanesulfonate transport via ABC system (periplasm)
   ATP [cytosol] + H2O [cytosol] + Ethanesulfonate [periplasm] => ADP [cytosol] + Ethanesulfonate [cytosol] + H+ [cytosol] + Phosphate [cytosol]
   Genes: (WP_040795952.1 and WP_040796000.1 and WP_040796151.1) or (WP_040796152.1 and WP_040797576.1 and WP_040797577.1) or (WP_040796152.1 and WP_040797577.1 and WP_083883942.1) or (WP_040797576.1 and WP_040797577.1 and WP_083883941.1) or (WP_040797577.1 and WP_051027232.1 and WP_083883942.1) or (WP_040797577.1 and WP_083883941.1 and WP_083883942.1) or (WP_040801906.1 and WP_051026922.1 and WP_085999115.1)

43. Iron (II) transport via ABC system (GTP) (periplasm)
   GTP [cytosol] + H2O [cytosol] + Fe2+ [periplasm] => Fe2+ [cytosol] + GDP [cytosol] + H+ [cytosol] + Phosphate [cytosol]
   Genes: WP_040795116.1

44. Iron (III) transport via ABC system (GTP) (periplasm)
   GTP [cytosol] + H2O [cytosol] + Fe3+ [periplasm] => Fe3+ [cytosol] + GDP [cytosol] + H+ [cytosol] + Phosphate [cytosol]
   Genes: WP_040795116.1

45. Enterochelin transport2 via ABC system periplasm
   ATP [cytosol] + Enterochelin [cytosol] + H2O [cytosol] => ADP [cytosol] + H+ [cytosol] + Phosphate [cytosol] + Enterochelin [periplasm]
   Genes: WP_083884269.1

46. Enterochelin transport (secretion)
   Enterochelin [cytosol] + H+ [periplasm] => H+ [cytosol] + Enterochelin [periplasm]
   Genes: WP_040800626.1

47. Formamide transport
   Formamide [cytosol] <=> Formamide [periplasm]

48. D-galactose transport in via proton symport (periplasm)
   D-Galactose [periplasm] + H+ [periplasm] => D-Galactose [cytosol] + H+ [cytosol]
   Genes: WP_040799077.1

49. D-glucose transport in via proton symport (periplasm)
   D-Glucose [periplasm] + H+ [periplasm] => D-Glucose [cytosol] + H+ [cytosol]
   Genes: WP_040799077.1

50. Glycine betaine transport via ABC system (periplasm)
   ATP [cytosol] + H2O [cytosol] + Glycine betaine [periplasm] => ADP [cytosol] + Glycine betaine [cytosol] + H+ [cytosol] + Phosphate [cytosol]
   Genes: WP_040802039.1 and WP_083884089.1 and WP_085999017.1

51. Glycine betaine transport via proton symport (periplasm)
   Glycine betaine [periplasm] + H+ [periplasm] => Glycine betaine [cytosol] + H+ [cytosol]
   Genes: WP_051027236.1

52. Glycerol-3-phosphate : phosphate antiporter (periplasm)
   Phosphate [cytosol] + Glycerol 3-phosphate [periplasm] => Glycerol 3-phosphate [cytosol] + Phosphate [periplasm]

53. Glycolate transport via proton symport, reversible (periplasm)
   Glycolate [periplasm] + H+ [periplasm] <=> Glycolate [cytosol] + H+ [cytosol]
   Genes: WP_040797330.1

54. Glycolate transport via sodium symport (periplasm)
   Glycolate [periplasm] + Sodium [periplasm] => Glycolate [cytosol] + Sodium [cytosol]
   Genes: WP_040795452.1

55. Glycerol transport via channel (periplasm)
   Glycerol [cytosol] <=> Glycerol [periplasm]
   Genes: none (spontaneous)

56. H2O transport via diffusion (periplasm)
   H2O [periplasm] <=> H2O [cytosol]
   Genes: WP_083883797.1 (can also be spontaneous)

57. Hexanoate transport via proton symport, reversible (periplasm)
   H+ [periplasm] + Hexanoate (n-C6:0) [periplasm] <=> H+ [cytosol] + Hexanoate (n-C6:0) [cytosol]

58. L-histidine transport via ABC system (periplasm), EC 3.6.3.21
   ATP [cytosol] + H2O [cytosol] + L-Histidine [periplasm] => ADP [cytosol] + H+ [cytosol] + L-Histidine [cytosol] + Phosphate [cytosol]
   Genes: WP_040795557.1 and WP_040795558.1

59. L-histidine reversible transport via proton symport (periplasm)
   H+ [periplasm] + L-Histidine [periplasm] <=> H+ [cytosol] + L-Histidine [cytosol]

60. 3-(3-hydroxyphenyl)propionate transport via proton symport, reversible (periplasm)
   3-(3-hydroxy-phenyl)propionate [periplasm] + H+ [periplasm] <=> 3-(3-hydroxy-phenyl)propionate [cytosol] + H+ [cytosol]
   Genes: WP_040799077.1 or WP_083884137.1 or WP_083884290.1

61. L-isoleucine transport via ABC system (periplasm)
   ATP [cytosol] + H2O [cytosol] + L-Isoleucine [periplasm] => ADP [cytosol] + H+ [cytosol] + L-Isoleucine [cytosol] + Phosphate [cytosol]
   Genes: (WP_040795545.1 and WP_040795547.1 and WP_040801420.1 and WP_083883953.1) or (WP_040801420.1 and WP_051027907.1 and WP_083883953.1 and WP_083884477.1)

62. L-isoleucine reversible transport via proton symport (periplasm)
   H+ [periplasm] + L-Isoleucine [periplasm] <=> H+ [cytosol] + L-Isoleucine [cytosol]

63. Isethionate transport via ABC system (periplasm)
   ATP [cytosol] + H2O [cytosol] + Isethionic acid [periplasm] => ADP [cytosol] + H+ [cytosol] + Isethionic acid [cytosol] + Phosphate [cytosol]
   Genes: (WP_040795952.1 and WP_040795998.1 and WP_040796152.1) or (WP_040795952.1 and WP_040796000.1 and WP_040796151.1) or (WP_040796152.1 and WP_040797576.1 and WP_040797577.1) or (WP_040796152.1 and WP_040797577.1 and WP_083883942.1) or (WP_040797576.1 and WP_040797577.1 and WP_083883941.1) or (WP_040797577.1 and WP_051027232.1 and WP_083883942.1) or (WP_040797577.1 and WP_083883941.1 and WP_083883942.1) or (WP_040801906.1 and WP_051026922.1 and WP_085999115.1)

64. Lactose transport via proton aniport (periplasm)
   Lactose [cytosol] + H+ [periplasm] => H+ [cytosol] + Lactose [periplasm]
   Genes: WP_040794689.1 or WP_051027311.1

65. L-leucine transport via ABC system (periplasm)
   ATP [cytosol] + H2O [cytosol] + L-Leucine [periplasm] => ADP [cytosol] + H+ [cytosol] + L-Leucine [cytosol] + Phosphate [cytosol]
   Genes: (WP_040795547.1 and WP_040801420.1 and WP_083883953.1) or (WP_040795545.1 and WP_040795546.1 and WP_040795547.1 and WP_083883953.1) or (WP_040795545.1 and WP_040795547.1 and WP_040801420.1 and WP_083883953.1) or (WP_040801420.1 and WP_051027907.1 and WP_083883953.1 and WP_083884477.1)

66. Manganese (Mn+2) transport in via proton symport (periplasm)
   H+ [periplasm] + Mn2+ [periplasm] => H+ [cytosol] + Mn2+ [cytosol]
   Genes: WP_040796632.1 or (WP_040796146.1 and WP_040796147.1 and WP_040796148.1)

67. Phosphatidate transport via ABC system (n-C12:0, periplasm)
   ATP [cytosol] + H2O [cytosol] + 1,2-didodecanoyl-sn-glycerol 3-phosphate [cytosol] => ADP [cytosol] + H+ [cytosol] + Phosphate [cytosol] + 1,2-didodecanoyl-sn-glycerol 3-phosphate [periplasm]
   Genes: WP_040793945.1

68. Phosphatidate transport via ABC system (n-C14:0, periplasm)
   ATP [cytosol] + H2O [cytosol] + 1,2-ditetradecanoyl-sn-glycerol 3-phosphate [cytosol] => ADP [cytosol] + H+ [cytosol] + Phosphate [cytosol] + 1,2-ditetradecanoyl-sn-glycerol 3-phosphate [periplasm]
   Genes: WP_040793945.1

69. Phosphatidate transport via ABC system (n-C14:1, periplasm)
   ATP [cytosol] + H2O [cytosol] + 1,2-ditetradec-7-enoyl-sn-glycerol 3-phosphate [cytosol] => ADP [cytosol] + H+ [cytosol] + Phosphate [cytosol] + 1,2-ditetradec-7-enoyl-sn-glycerol 3-phosphate [periplasm]
   Genes: WP_040793945.1

70. Phosphatidate transport via ABC system (n-C16:1, periplasm)
   ATP [cytosol] + H2O [cytosol] + 1,2-dihexadec-9-enoyl-sn-glycerol 3-phosphate [cytosol] => ADP [cytosol] + H+ [cytosol] + Phosphate [cytosol] + 1,2-dihexadec-9-enoyl-sn-glycerol 3-phosphate [periplasm]
   Genes: WP_040793945.1

71. Phosphatidate transport via ABC system (n-C18:1, periplasm)
   ATP [cytosol] + H2O [cytosol] + 1,2-dioctadec-11-enoyl-sn-glycerol 3-phosphate [cytosol] => ADP [cytosol] + H+ [cytosol] + Phosphate [cytosol] + 1,2-dioctadec-11-enoyl-sn-glycerol 3-phosphate [periplasm]
   Genes: WP_040793945.1

72. Phenylacetaldehyde reversible transport via proton symport (periplasm)
   H+ [periplasm] + Phenylacetaldehyde [periplasm] <=> H+ [cytosol] + Phenylacetaldehyde [cytosol]

73. Phosphatidylethanolamine transport via ABC system (n-C12:0, periplasm)
   ATP [cytosol] + H2O [cytosol] + Phosphatidylethanolamine (didodecanoyl, n-C12:0) [cytosol] => ADP [cytosol] + H+ [cytosol] + Phosphate [cytosol] + Phosphatidylethanolamine (didodecanoyl, n-C12:0) [periplasm]
   Genes: WP_040793945.1 or WP_051028025.1

74. Phosphatidylethanolamine transport via ABC system (n-C14:0, periplasm)
   ATP [cytosol] + H2O [cytosol] + Phosphatidylethanolamine (ditetradecanoyl, n-C14:0) [cytosol] => ADP [cytosol] + H+ [cytosol] + Phosphate [cytosol] + Phosphatidylethanolamine (ditetradecanoyl, n-C14:0) [periplasm]
   Genes: WP_040793945.1

75. Phosphatidylethanolamine transport via ABC system (n-C14:1, periplasm)
   ATP [cytosol] + H2O [cytosol] + Phosphatidylethanolamine (ditetradec-7-enoyl, n-C14:1) [cytosol] => ADP [cytosol] + H+ [cytosol] + Phosphate [cytosol] + Phosphatidylethanolamine (ditetradec-7-enoyl, n-C14:1) [periplasm]
   Genes: WP_040793945.1

76. Phosphatidylethanolamine transport via ABC system (n-C16:0, periplasm)
   ATP [cytosol] + H2O [cytosol] + Phosphatidylethanolamine (dihexadecanoyl, n-C16:0) [cytosol] => ADP [cytosol] + H+ [cytosol] + Phosphate [cytosol] + Phosphatidylethanolamine (dihexadecanoyl, n-C16:0) [periplasm]
   Genes: WP_040793945.1 or WP_051028025.1

77. Phosphatidylethanolamine transport via ABC system (n-C16:1, periplasm)
   ATP [cytosol] + H2O [cytosol] + Phosphatidylethanolamine (dihexadec-9enoyl, n-C16:1) [cytosol] => ADP [cytosol] + H+ [cytosol] + Phosphate [cytosol] + Phosphatidylethanolamine (dihexadec-9enoyl, n-C16:1) [periplasm]
   Genes: WP_040793945.1 or WP_051028025.1

78. Phosphatidylethanolamine transport via ABC system (n-C18:0, periplasm)
   ATP [cytosol] + H2O [cytosol] + Phosphatidylethanolamine (dioctadecanoyl, n-C18:0) [cytosol] => ADP [cytosol] + H+ [cytosol] + Phosphate [cytosol] + Phosphatidylethanolamine (dioctadecanoyl, n-C18:0) [periplasm]
   Genes: WP_040793945.1 or WP_051028025.1

79. Phosphatidylethanolamine transport via ABC system (n-C18:1, periplasm)
   ATP [cytosol] + H2O [cytosol] + Phosphatidylethanolamine (dioctadec-11-enoyl, n-C18:1) [cytosol] => ADP [cytosol] + H+ [cytosol] + Phosphate [cytosol] + Phosphatidylethanolamine (dioctadec-11-enoyl, n-C18:1) [periplasm]
   Genes: WP_040793945.1 or WP_051028025.1

80. Phosphatidylglycerol transport via ABC system (n-C12:0, periplasm)
   ATP [cytosol] + H2O [cytosol] + Phosphatidylglycerol (didodecanoyl, n-C12:0) [cytosol] => ADP [cytosol] + H+ [cytosol] + Phosphate [cytosol] + Phosphatidylglycerol (didodecanoyl, n-C12:0) [periplasm]
   Genes: WP_040793945.1

81. Phosphatidylglycerol transport via ABC system (n-C14:0, periplasm)
   ATP [cytosol] + H2O [cytosol] + Phosphatidylglycerol (ditetradecanoyl, n-C14:0) [cytosol] => ADP [cytosol] + H+ [cytosol] + Phosphate [cytosol] + Phosphatidylglycerol (ditetradecanoyl, n-C14:0) [periplasm]
   Genes: WP_040793945.1

82. Phosphatidylglycerol transport via ABC system (n-C14:1, periplasm)
   ATP [cytosol] + H2O [cytosol] + Phosphatidylglycerol (ditetradec-7-enoyl, n-C14:1) [cytosol] => ADP [cytosol] + H+ [cytosol] + Phosphate [cytosol] + Phosphatidylglycerol (ditetradec-7-enoyl, n-C14:1) [periplasm]
   Genes: WP_040793945.1

83. Phosphatidylglycerol transport via ABC system (n-C16:0, periplasm)
   ATP [cytosol] + H2O [cytosol] + Phosphatidylglycerol (dihexadecanoyl, n-C16:0) [cytosol] => ADP [cytosol] + H+ [cytosol] + Phosphate [cytosol] + Phosphatidylglycerol (dihexadecanoyl, n-C16:0) [periplasm]
   Genes: WP_040793945.1

84. Phosphatidylglycerol transport via ABC system (n-C16:1, periplasm)
   ATP [cytosol] + H2O [cytosol] + Phosphatidylglycerol (dihexadec-9-enoyl, n-C16:1) [cytosol] => ADP [cytosol] + H+ [cytosol] + Phosphate [cytosol] + Phosphatidylglycerol (dihexadec-9-enoyl, n-C16:1) [periplasm]
   Genes: WP_040793945.1

85. Phosphatidylglycerol transport via ABC system (n-C18:0, periplasm)
   ATP [cytosol] + H2O [cytosol] + Phosphatidylglycerol (dioctadecanoyl, n-C18:0) [cytosol] => ADP [cytosol] + H+ [cytosol] + Phosphate [cytosol] + Phosphatidylglycerol (dioctadecanoyl, n-C18:0) [periplasm]
   Genes: WP_040793945.1

86. Phosphatidylglycerol transport via ABC system (n-C18:1, periplasm)
   ATP [cytosol] + H2O [cytosol] + Phosphatidylglycerol (dioctadec-11-enoyl, n-C18:1) [cytosol] => ADP [cytosol] + H+ [cytosol] + Phosphate [cytosol] + Phosphatidylglycerol (dioctadec-11-enoyl, n-C18:1) [periplasm]
   Genes: WP_040793945.1

87. Phosphatidylglycerophosphate transport via ABC system (n-C16:0, periplasm)
   ATP [cytosol] + H2O [cytosol] + Phosphatidylglycerophosphate (dihexadecanoyl, n-C16:0) [cytosol] => ADP [cytosol] + H+ [cytosol] + Phosphate [cytosol] + Phosphatidylglycerophosphate (dihexadecanoyl, n-C16:0) [periplasm]
   Genes: WP_040793945.1 or WP_051028025.1

88. Protoheme transport via ABC system (periplasm), EC 3.6.3.41
   ATP [cytosol] + H2O [cytosol] + Protoheme [cytosol] => ADP [cytosol] + H+ [cytosol] + Phosphate [cytosol] + Protoheme [periplasm]

89. L-proline transport via ABC system (periplasm)
   ATP [cytosol] + H2O [cytosol] + L-Proline [periplasm] => ADP [cytosol] + H+ [cytosol] + Phosphate [cytosol] + L-Proline [cytosol]
   Genes: WP_040802039.1 and WP_083884089.1 and WP_085999017.1

90. L-proline reversible transport via proton symport (periplasm)
   H+ [periplasm] + L-Proline [periplasm] <=> H+ [cytosol] + L-Proline [cytosol]
   Genes: WP_051027236.1

91. L-Prolinylglycine (Pro-Gly) transport via ABC system (periplasm)
   ATP [cytosol] + H2O [cytosol] + L-Prolinylglycine [periplasm] => ADP [cytosol] + H+ [cytosol] + Phosphate [cytosol] + L-Prolinylglycine [cytosol]
   Genes: (WP_040795796.1 and WP_040795798.1 and WP_083883698.1 and WP_085998986.1 and WP_085998987.1) or (WP_040795796.1 and WP_040795798.1 and WP_083884402.1 and WP_085998986.1 and WP_085998987.1)

92. Putrescine transport via ABC system (periplasm), EC 3.6.3.31
   ATP [cytosol] + H2O [cytosol] + Putrescine [periplasm] => ADP [cytosol] + H+ [cytosol] + Phosphate [cytosol] + Putrescine [cytosol]
   Genes: WP_040795975.1

93. P XYLtpp
   P-methyltoluene [periplasm] <=> P-methyltoluene [cytosol]

94. Pyruvate transport via sodium symport
   Sodium [periplasm] + Pyruvate [periplasm] => Sodium [cytosol] + Pyruvate [cytosol]
   Genes: WP_040795452.1

95. D-ribose transport via ABC system (periplasm), EC 3.6.3.17
   ATP [cytosol] + H2O [cytosol] + D-Ribose [periplasm] => ADP [cytosol] + H+ [cytosol] + Phosphate [cytosol] + D-Ribose [cytosol]
   Genes: WP_040796270.1

96. Salmochelin S4 transport via ABC system periplasm
   ATP [cytosol] + H2O [cytosol] + Salmochelin-S4 [cytosol] => ADP [cytosol] + H+ [cytosol] + Phosphate [cytosol] + Salmochelin-S4 [periplasm]
   Genes: WP_083884269.1

97. Shikimate transport in via proton symport (periplasm)
   H+ [periplasm] + Shikimate [periplasm] => H+ [cytosol] + Shikimate [cytosol]
   Genes: WP_051026784.1

98. Sulfoacetate transport via ABC system (periplasm)
   ATP [cytosol] + H2O [cytosol] + Sulfoacetate [periplasm] => ADP [cytosol] + H+ [cytosol] + Phosphate [cytosol] + Sulfoacetate [cytosol]
   Genes: (WP_040796152.1 and WP_040797576.1 and WP_040797577.1) or (WP_040796152.1 and WP_040797577.1 and WP_083883942.1) or (WP_040797576.1 and WP_040797577.1 and WP_083883941.1) or (WP_040797577.1 and WP_051027232.1 and WP_083883942.1) or (WP_040797577.1 and WP_083883941.1 and WP_083883942.1) or (WP_040801906.1 and WP_051026922.1 and WP_085999115.1)

99. D Tartrate facilitated transport periplasm
   D-tartrate [periplasm] <=> D-tartrate [cytosol]

100. Uracil transport in via proton symport (periplasm)
   H+ [periplasm] + Uracil [periplasm] => H+ [cytosol] + Uracil [cytosol]
   Genes: WP_051026913.1

101. L-valine transport via ABC system (periplasm)
   ATP [cytosol] + H2O [cytosol] + L-Valine [periplasm] => ADP [cytosol] + H+ [cytosol] + Phosphate [cytosol] + L-Valine [cytosol]
   Genes: (WP_040795545.1 and WP_040795547.1 and WP_040801420.1 and WP_083883953.1) or (WP_040801420.1 and WP_051027907.1 and WP_083883953.1 and WP_083884477.1)

102. Vanillateproton symport transport
   H+ [periplasm] + Vanillate [periplasm] <=> H+ [cytosol] + Vanillate [cytosol]

103. L-arginine transport via ABC system (periplasm), EC 3.6.3.21
   ATP [cytosol] + H2O [cytosol] + L-Arginine [periplasm] => ADP [cytosol] + L-Arginine [cytosol] + H+ [cytosol] + Phosphate [cytosol]
   Genes: WP_040795557.1 and WP_040795558.1

104. L-arginine transport out via proton antiport (cytoplasm to periplasm)
   L-Arginine [cytosol] + H+ [periplasm] => H+ [cytosol] + L-Arginine [periplasm]
   Genes: WP_040798032.1

105. Arsenate reversible transport via symport (periplasm)
   H+ [periplasm] + Arsenate [periplasm] <=> Arsenate [cytosol] + H+ [cytosol]

106. Arsenate transporter via sodium antiport (periplasm)
   Arsenate [cytosol] + Sodium [periplasm] => Sodium [cytosol] + Arsenate [periplasm]
   Genes: WP_040796430.1

107. Calcium transport via ABC system (periplasm), EC 3.6.3.8
   ATP [cytosol] + Calcium [cytosol] + H2O [cytosol] => ADP [cytosol] + H+ [cytosol] + Phosphate [cytosol] + Calcium [periplasm]

108. Calcium transport via ABC system (periplasm), EC 3.6.3.8
   ATP [cytosol] + H2O [cytosol] + Calcium [periplasm] => ADP [cytosol] + Calcium [cytosol] + H+ [cytosol] + Phosphate [cytosol]
   Genes: WP_040795424.1

109. D-arabinose transport via proton symport (periplasm)
   H+ [periplasm] + D Arabinose [periplasm] => H+ [cytosol] + D Arabinose [cytosol]

110. D-arabinose transport via proton antiport (periplasm)
   H+ [periplasm] + D Arabinose [cytosol] => H+ [cytosol] + D Arabinose [periplasm]
   Genes: WP_040794689.1 or WP_040794814.1 or WP_051027311.1

111. Glutathione export via ABC system (cytoplasm to periplasm)
   ATP [cytosol] + Reduced glutathione [cytosol] + H2O [cytosol] => ADP [cytosol] + H+ [cytosol] + Phosphate [cytosol] + Reduced glutathione [periplasm]
   Genes: WP_040793945.1

112. Reduced glutathione via ABC system (periplasm)
   ATP [cytosol] + H2O [cytosol] + Reduced glutathione [periplasm] => ADP [cytosol] + Reduced glutathione [cytosol] + H+ [cytosol] + Phosphate [cytosol]
   Genes: WP_040795798.1 and WP_040797395.1 and WP_083883990.1 and WP_085998987.1

113. L-lysine transport via ABC system (periplasm), EC 3.6.3.21
   ATP [cytosol] + H2O [cytosol] + L-Lysine [periplasm] => ADP [cytosol] + H+ [cytosol] + L-Lysine [cytosol] + Phosphate [cytosol]
   Genes: WP_040795557.1 and WP_040795558.1

114. L-lysine transport out via proton antiport (cytoplasm to periplasm)
   L-Lysine [cytosol] + H+ [periplasm] => H+ [cytosol] + L-Lysine [periplasm]
   Genes: WP_040798032.1 or WP_040799275.1

115. Melibiose transport in via symport (periplasm)
   H+ [periplasm] + Melibiose [periplasm] => H+ [cytosol] + Melibiose [cytosol]

116. Melibiose transport in via antiport (periplasm)
   Melibiose [cytosol] + H+ [periplasm] => H+ [cytosol] + Melibiose [periplasm]
   Genes: WP_040794689.1 or WP_051027311.1

117. L-threonine transport via ABC system (periplasm)
   ATP [cytosol] + H2O [cytosol] + L-Threonine [periplasm] => ADP [cytosol] + H+ [cytosol] + Phosphate [cytosol] + L-Threonine [cytosol]
   Genes: WP_040795545.1 and WP_040795547.1 and WP_040801420.1 and WP_083883953.1

118. L-threonine efflux transport via proton antiport (periplasm)
   L-Threonine [cytosol] + H+ [periplasm] => H+ [cytosol] + L-Threonine [periplasm]
   Genes: WP_083884088.1

Genes: WP_040796212.1, WP_040801232.1, WP_040795452.1, WP_040795597.1, WP_040794689.1, WP_051027311.1, WP_040795557.1, WP_040795558.1, WP_040798032.1, WP_040796430.1, WP_040795952.1, WP_040795998.1, WP_040796152.1, WP_040797576.1, WP_040797577.1, WP_083883942.1, WP_083883941.1, WP_051027232.1, WP_040801906.1, WP_051026922.1, WP_085999115.1, WP_040795424.1, WP_040795796.1, WP_040795798.1, WP_083883698.1, WP_085998986.1, WP_085998987.1, WP_083884402.1, WP_040802039.1, WP_083884089.1, WP_085999017.1, WP_051027236.1, WP_051026463.1, WP_040794814.1, WP_040797330.1, WP_040796000.1, WP_040796151.1, WP_040795116.1, WP_083884269.1, WP_040800626.1, WP_040799077.1, WP_040793945.1, WP_040797395.1, WP_083883990.1, WP_083883797.1, WP_083884137.1, WP_083884290.1, WP_040795545.1, WP_040795547.1, WP_040801420.1, WP_083883953.1, WP_051027907.1, WP_083884477.1, WP_040795546.1, WP_040799275.1, WP_040796632.1, WP_040796146.1, WP_040796147.1, WP_040796148.1, WP_051028025.1, WP_040795975.1, WP_040796270.1, WP_051026784.1, WP_083884088.1, WP_051026913.1